Proteasomal Pup-dependent pathway in Kribbella antibiotica

Class: Protein degradation. Proteins placed by automatic annotation (unreviewed entries).

Other members. Genes: pup (E1263_18380, A0A4R4ZJK5), prcB (E1263_18385, A0A4R4ZKT0), pafA (E1263_33115, A0A4V2YLZ0), prcA (E1263_18390, A0A4V2YPL4)
